Organism: Aliiroseovarius pelagivivens. Proteins placed by automatic annotation (unreviewed entries).

Sub-pathway: betaine aldehyde from choline (cytochrome c reductase route)
Step 1 of 1: choline dehydrogenase (EC 1.1.99.1). Genes: betA (ALP8811_00661, A0A2R8AI18)
  choline + A = betaine aldehyde + AH2 [RHEA:17433]

Sub-pathway: betaine from betaine aldehyde
Step 1 of 1: betaine-aldehyde dehydrogenase (EC 1.2.1.8). Genes: betB_1 (ALP8811_01247, A0A2R8AJP5)
  betaine aldehyde + NAD(+) + H2O = glycine betaine + NADH + 2 H(+) [RHEA:15305]

Not placed at a step:
Other members. Genes: betI_1 (ALP8811_00659, A0A2R8AHZ9)

Pathway: betaine biosynthesis via choline pathway (amine and polyamine biosynthesis) in Aliiroseovarius pelagivivens.
